# Cell wall organisation > pectin > modification and degradation > polygalacturonase activities > polygalacturonase (QRT2)

Organism: Arabidopsis thaliana
Source: MapMan bin assignment (MapMan store resource 532)

Genes assigned to this bin (3):
- ADPG1 (Pectin lyase-like superfamily protein)
- PGAZAT (polygalacturonase ADPG2-like protein)
- QRT2 (Pectin lyase-like superfamily protein)

Identifier: 21.3.5.1.1
Parent bin: Cell wall organisation > pectin > modification and degradation > polygalacturonase activities
